Thiamine diphosphate biosynthesis in Pelagicoccus albus

Class: Cofactor biosynthesis. Proteins placed by automatic annotation (unreviewed entries).

Sub-pathway: thiamine diphosphate from thiamine phosphate
Step 1 of 1: thiamine-phosphate kinase (EC 2.7.4.16). Genes: thiL (H5P27_01280, A0A7X1B2X2)
  thiamine phosphate + ATP = thiamine diphosphate + ADP [RHEA:15913]
